One subsystem of AGORA2 Prevotella multisaccharivorax DSM 17128, a genome-scale metabolic model of Prevotella multisaccharivorax DSM 17128, version 2.01: 13 reactions and 14 genes.
Reactions are grouped by the subsystem they have in other AGORA2 strains.

1. aspartate kinase, irreversible
   L-aspartate + ATP -> 4-Phospho-L-aspartate + ADP  (cytoplasm)
   Genes: PREMU_RS06820 or PREMU_RS06125

2. aspartate-semialdehyde dehydrogenase, EC 1.2.1.11
   L-Aspartate 4-semialdehyde + Nicotinamide adenine dinucleotide phosphate + hydrogenphosphate <-> 4-Phospho-L-aspartate + proton + Nicotinamide adenine dinucleotide phosphate - reduced  (cytoplasm)
   Genes: PREMU_RS04740

3. homoserine dehydrogenase (NADH), EC 1.1.1.3
   L-homoserine + Nicotinamide adenine dinucleotide <-> L-Aspartate 4-semialdehyde + proton + Nicotinamide adenine dinucleotide - reduced  (cytoplasm)
   Genes: PREMU_RS06820

4. homoserine dehydrogenase (NADPH), EC 1.1.1.3
   L-homoserine + Nicotinamide adenine dinucleotide phosphate <-> L-Aspartate 4-semialdehyde + proton + Nicotinamide adenine dinucleotide phosphate - reduced  (cytoplasm)
   Genes: PREMU_RS06820

5. 3-Phospho-D-glycerateNAD+ 2-oxidoreductase, EC 1.1.1.95
   3-Phospho-D-glycerate + Nicotinamide adenine dinucleotide <-> 3-phosphonatooxypyruvate(3-) + proton + Nicotinamide adenine dinucleotide - reduced  (cytoplasm)
   Genes: PREMU_RS06420 or PREMU_RS07680

6. Phosphoserine Transaminase, EC 2.6.1.52
   3-phosphonatooxypyruvate(3-) + L-glutamate -> 2-Oxoglutarate + O-Phospho-L-serine  (cytoplasm)
   Genes: PREMU_RS07685

7. Phosphoserine Phosphatase (L-Serine), EC 3.1.3.3
   Water + O-Phospho-L-serine -> hydrogenphosphate + L-serine  (cytoplasm)
   Genes: PREMU_RS04095

8. Glycine Hydroxymethyltransferase, Reversible, EC 2.1.2.1
   L-serine + 5,6,7,8-Tetrahydrofolate <-> Glycine + Water + 5,10-Methylenetetrahydrofolate  (cytoplasm)
   Genes: PREMU_RS13410

9. glycine-cleavage complex, EC 1.4.4.2
   Glycine + proton + Lipoylprotein -> S-Aminomethyldihydrolipoylprotein + Carbon dioxide  (cytoplasm)
   Genes: PREMU_RS13030 or PREMU_RS13025

10. glycine cleavage complex, EC 2.1.2.10
   S-Aminomethyldihydrolipoylprotein + 5,6,7,8-Tetrahydrofolate -> Dihydrolipolprotein + 5,10-Methylenetetrahydrofolate + Ammonium  (cytoplasm)
   Genes: PREMU_RS13020 and PREMU_RS13015

11. glycine-cleavage complex, EC 1.8.1.4
   Dihydrolipolprotein + Nicotinamide adenine dinucleotide -> proton + Lipoylprotein + Nicotinamide adenine dinucleotide - reduced  (cytoplasm)
   Genes: PREMU_RS13035 or (unknown gene and PREMU_RS13020) or (PREMU_RS13030 and PREMU_RS13025 and PREMU_RS13020)

12. Threonine Synthase, EC 4.2.3.1
   Water + O-phosphonato-L-homoserine(2-) -> hydrogenphosphate + L-threonine  (cytoplasm)
   Genes: PREMU_RS06830

13. L-Threonine Deaminase, EC 4.3.1.19
   L-threonine -> 2-Oxobutanoate + Ammonium  (cytoplasm)

Genes: PREMU_RS04740, PREMU_RS06820, PREMU_RS06125, PREMU_RS13030, PREMU_RS13025, PREMU_RS13020, PREMU_RS13015, PREMU_RS13035, PREMU_RS13410, PREMU_RS06420, PREMU_RS07680, PREMU_RS07685, PREMU_RS04095, PREMU_RS06830

Subsystem: Glycine, serine, alanine, and threonine metabolism